Organism: Nocardia tenerifensis. Proteins placed by automatic annotation (unreviewed entries).

Member: glutamate--cysteine ligase (EC 6.3.2.2). Genes: egtA (DFR70_102271, A0A318KC31)
  L-cysteine + L-glutamate + ATP = gamma-L-glutamyl-L-cysteine + ADP + phosphate + H(+) [RHEA:13285]
Member: L-histidine N(alpha)-methyltransferase (EC 2.1.1.44). Genes: egtD (DFR70_102274, A0A318KA46)
  L-histidine + 3 S-adenosyl-L-methionine = hercynine + 3 S-adenosyl-L-homocysteine + 3 H(+) [RHEA:38471]
Member: gamma-glutamyl hercynylcysteine S-oxide synthase (EC 1.14.99.50). Genes: egtB (DFR70_102272, A0A318KBJ7)
  gamma-L-glutamyl-L-cysteine + hercynine + O2 = gamma-L-glutamyl-hercynylcysteine S-oxide + H2O [RHEA:42672]
Member: gamma-glutamyl hercynylcysteine S-oxide hydrolase (EC 3.5.1.118). Genes: egtC (DFR70_102273, A0A318KV36)
  gamma-L-glutamyl-hercynylcysteine S-oxide + H2O = S-(hercyn-2-yl)-L-cysteine S-oxide + L-glutamate [RHEA:42684]
Member: hercynylcysteine S-oxide lyase (EC 4.4.1.36). Genes: egtE (DFR70_102270, A0A318K5H8)
  S-(hercyn-2-yl)-L-cysteine S-oxide + AH2 + H(+) = ergothioneine + pyruvate + A + NH4(+) [RHEA:42688]

Pathway: ergothioneine biosynthesis (amino-acid biosynthesis) in Nocardia tenerifensis.
